# Protein translocation > mitochondrion > inner mitochondrion membrane Tat translocation system > component mtTatB

Organism: Cucumis sativus
Source: MapMan bin assignment (MapMan store resource 536)

Genes assigned to this bin (1):
- csav3_5g004690

Identifier: 23.2.6.2
Parent bin: Protein translocation > mitochondrion > inner mitochondrion membrane Tat translocation system
